# RNA processing > mRNA silencing > miRNA pathway > DCL1-HYL1 miRNA biogenesis complex

Organism: Musa acuminata
Source: MapMan bin assignment (PLAZA 5.0)

RNA processing > mRNA silencing > miRNA pathway > DCL1-HYL1 miRNA biogenesis complex > endoribonuclease component DCL1 (1):
Ma08_g12120

RNA processing > mRNA silencing > miRNA pathway > DCL1-HYL1 miRNA biogenesis complex > component HYL1 (1):
Ma11_g09460

RNA processing > mRNA silencing > miRNA pathway > DCL1-HYL1 miRNA biogenesis complex > component SERRATE (4):
Ma05_g25080, Ma06_g03530, Ma07_g21100, Ma10_g30920

RNA processing > mRNA silencing > miRNA pathway > DCL1-HYL1 miRNA biogenesis complex > component TOUGH (1):
Ma08_g03520

Identifier: 16.9.2.1
Parent bin: RNA processing > mRNA silencing > miRNA pathway
Child terms with annotated genes: RNA processing > mRNA silencing > miRNA pathway > DCL1-HYL1 miRNA biogenesis complex > endoribonuclease component DCL1 (1); RNA processing > mRNA silencing > miRNA pathway > DCL1-HYL1 miRNA biogenesis complex > component HYL1 (1); RNA processing > mRNA silencing > miRNA pathway > DCL1-HYL1 miRNA biogenesis complex > component SERRATE (4); RNA processing > mRNA silencing > miRNA pathway > DCL1-HYL1 miRNA biogenesis complex > component TOUGH (1)
